Amino acid metabolism > biosynthesis > glutamate family > arginine and ornithine transporter
Physcomitrium patens, MapMan bin assignment (PLAZA 5.0)

Identifier: 4.1.1.3
Parent bin: Amino acid metabolism > biosynthesis > glutamate family

Genes assigned to this bin (1):
- LOC112273620 (mitochondrial arginine transporter BAC1)
